Vancomycin resistance - Streptococcus toyakuensis
KEGG pathway stoy01502
Organism: Streptococcus toyakuensis (Prokaryotes > Bacteria > Bacilli > Streptococcus)
The steps and any description are KEGG's general ones. This genome's genes are matched to them by orthology.
Class: Human Diseases > Drug resistance: antimicrobial

Vancomycin (VCM) is a glycopeptide antibiotic agent that inhibits the synthesis of peptidolgycan in the production of bacterial cell walls. It is active in most Gram-positive bacteria and acts by binding to the D-Ala-D-Ala C-terminus of pentapeptide, thus blocking the addition of subunits to the peptidoglycan backbone. The resistance to VCM was first described among enterococci in the late 1980s in Europe. Subsequently, vancomycin-resistant enteococci (VRE) have been observed in many countries. The genes encoding resistance are carried on plasmids that can tranfer themselves from cell to cell and on tranponsons that can jump from plamids to the chromosome. Up to now, at least six resistance operon types are characterized, namely VanA, VanB, VanC, VanD, VanE and VanG. The VanA and VanB operons are detected on plasmids or in the chromosome, whereas the rest are found in the chromosome. In addition, Streptomyces, which is non-pathogenic, non-glycopeptide-producing actinomycete, also shows high-level resistance to VCM. In Streptomyces, novel genes (vanK and vanJ) are characterized with no counterparts found in the resistance clusters of pathogenic bacteria. The expression of vancomycin resistance pathway is induced by the VanS-VanR two component system, and D-Ala-D-Lac or D-Ala-D-Ser dipsipeptides are formed in place of D-Ala-D-Ala dipeptide. Thus, VCM cannot bind to pentadepsipeptide[D-Lac] or pentadepsipeptide[D-Ser]. The D-Ala-D-Lac variation shows high levels of resistance to VCM, especially in VanA type, wheras the D-Ala-D-Ser variation shows low levels of resistance. The modified pepidoglycan can interact with cross-linking enzymes (PBPs), thus cell wall is successfully formed.

Genes
mraY (STYK_16520): phospho-N-acetylmuramoyl-pentapeptide-transferase [K01000; EC 2.7.8.13]
STYK_05420: alanine racemase [K01775; EC 5.1.1.1]
ddL (STYK_05610): D-alanine-D-alanine ligase [K01921; EC 6.3.2.4]
murF (STYK_05620): UDP-N-acetylmuramoyl-tripeptide--D-alanyl-D-alanine ligase [K01929; EC 6.3.2.10]
murG (STYK_14030): UDP-N-acetylglucosamine--N-acetylmuramyl-(pentapeptide) pyrophosphoryl-undecaprenol N-acetylglucosamine transferase [K02563; EC 2.4.1.227]
STYK_15110: D-alanyl-D-alanine carboxypeptidase [K07260; EC 3.4.17.14]
